Phosphatidylethanolamine biosynthesis in Parabacteroides chinchillae

Class: Phospholipid metabolism. Proteins placed by automatic annotation (unreviewed entries).

Sub-pathway: phosphatidylethanolamine from CDP-diacylglycerol
Step 2 of 2: phosphatidylserine decarboxylase (EC 4.1.1.65). Genes: psd (SAMN05444001_11668, A0A8G2FBS2)
  a 1,2-diacyl-sn-glycero-3-phospho-L-serine + H(+) = a 1,2-diacyl-sn-glycero-3-phosphoethanolamine + CO2 [RHEA:20828]
